# Mismatch repair - Chryseoglobus sp. 28M-23
KEGG pathway chre03430
Organism: Chryseoglobus sp. 28M-23 (Prokaryotes > Bacteria > Actinomycetota > Microcella)
The steps and any description are KEGG's general ones. This genome's genes are matched to them by orthology.
Only part of this genome's gene assignments is listed here.
Class: Genetic Information Processing > Replication and repair

DNA mismatch repair (MMR) is a highly conserved biological pathway that plays a key role in maintaining genomic stability. MMR corrects DNA mismatches generated during DNA replication, thereby preventing mutations from becoming permanent in dividing cells. MMR also suppresses homologous recombination and was recently shown to play a role in DNA damage signaling. Defects in MMR are associated with genome-wide instability, predisposition to certain types of cancer including HNPCC, resistance to certain chemotherapeutic agents, and abnormalities in meiosis and sterility in mammalian systems. The Escherichia coli MMR pathway has been extensively studied and is well characterized. In E. coli, the mismatch-activated MutS-MutL-ATP complex licenses MutH to incise the nearest unmethylated GATC sequence. UvrD and an exonuclease generate a gap. This gap is filled by pol III and DNA ligase. The GATC sites are then methylated by Dam. Several human MMR proteins have been identified based on their homology to E. coli MMR proteins. These include human homologs of MutS and MutL. Although E. coli MutS and MutL proteins are homodimers, human MutS and MutL homologs are heterodimers. The role of hemimethylated dGATC sites as a signal for strand discrimination is not conserved from E. coli to human. Human MMR is presumed to be nick-directed in vivo, and is thought to discriminate daughter and template strands using a strand-specific nick.

Genes:
ligA (IE160_09100): NAD-dependent DNA ligase LigA [K01972; EC 6.5.1.2]
dnaE (IE160_06810): DNA polymerase III subunit alpha [K02337; EC 2.7.7.7]
dnaN (IE160_00010): DNA polymerase III subunit beta [K02338; EC 2.7.7.7]
holA (IE160_05180): DNA polymerase III subunit delta [K02340; EC 2.7.7.7]
IE160_01655: DNA polymerase III subunit delta' [K02341; EC 2.7.7.7]
IE160_03100: 3'-5' exoribonuclease [K02342; EC 2.7.7.7]
IE160_06455: 3'-5' exonuclease [K02342; EC 2.7.7.7]
IE160_10740: DNA polymerase III subunit gamma and tau [K02343; EC 2.7.7.7]
ssb (IE160_08660): single-stranded DNA-binding protein [K03111]
IE160_12350: single-stranded DNA-binding protein [K03111]
IE160_02900: exodeoxyribonuclease VII large subunit [K03601; EC 3.1.11.6]
IE160_02895: exodeoxyribonuclease VII small subunit [K03602; EC 3.1.11.6]
IE160_01390: UvrD-helicase domain-containing protein [K03657; EC 5.6.2.4]
IE160_03780: ATP-dependent helicase [K03657; EC 5.6.2.4]
IE160_03800: ATP-dependent helicase [K03657; EC 5.6.2.4]
